Peptidoglycan biosynthesis - Thalassoglobus polymorphus
KEGG pathway tpol00550
Organism: Thalassoglobus polymorphus (Prokaryotes > Bacteria > Planctomycetota > Thalassoglobus)
Projected from a reference pathway through KEGG orthologs, so not all of it need apply to this organism.
Class: Metabolism > Glycan biosynthesis and metabolism

Peptidoglycan is a macromolecule made of long aminosugar strands cross-linked by short peptides. It forms the cell wall in bacteria surrounding the cytoplasmic membrane. The glycan strands are typically comprised of repeating N-acetylglucosamine (GlcNAc) and N-acetylmuramic acid (MurNAc) disaccharides. Each MurNAc is linked to a peptide of three to five amino acid residues. Disaccharide subunits are first assembled on the cytoplasmic side of the bacterial membrane on a polyisoprenoid anchor (lipid I and II). Polymerization of disaccharide subunits by transglycosylases and cross-linking of glycan strands by transpeptidases occur on the other side of the membrane. Bacterial cell wall biosynthesis inhibitors form a major class of antibiotics.

Reactions:
* UDP-N-acetyl-alpha-D-glucosamine => UDP-N-acetyl-3-(1-carboxyvinyl)-D-glucosamine. Phosphoenolpyruvate + UDP-N-acetyl-alpha-D-glucosamine <=> UDP-N-acetyl-3-(1-carboxyvinyl)-D-glucosamine + Orthophosphate (R00660, EC 2.5.1.7). Catalysed by UDP-N-acetylglucosamine 1-carboxyvinyltransferase: murA (Mal48_11020).
* UDP-N-acetyl-3-(1-carboxyvinyl)-D-glucosamine => UDP-N-acetylmuramate. UDP-N-acetylmuramate + NAD+ <=> UDP-N-acetyl-3-(1-carboxyvinyl)-D-glucosamine + NADH + H+ (R03191, EC 1.3.1.98). Catalysed by UDP-N-acetylmuramate dehydrogenase: murB (Mal48_23830).
* UDP-N-acetylmuramate => UDP-N-acetylmuramoyl-L-alanine. ATP + UDP-N-acetylmuramate + L-Alanine <=> ADP + Orthophosphate + UDP-N-acetylmuramoyl-L-alanine (R03193, EC 6.3.2.8). Catalysed by UDP-N-acetylmuramate--alanine ligase: murC (Mal48_23840).
* UDP-N-acetylmuramoyl-L-alanine => UDP-N-acetylmuramoyl-L-alanyl-D-glutamate. ATP + UDP-N-acetylmuramoyl-L-alanine + D-Glutamate <=> ADP + Orthophosphate + UDP-N-acetylmuramoyl-L-alanyl-D-glutamate (R02783, EC 6.3.2.9). Catalysed by UDP-N-acetylmuramoylalanine--D-glutamate ligase: murD (Mal48_44940).
* UDP-N-acetylmuramoyl-L-alanyl-gamma-D-glutamyl-L-lysine + D-Alanyl-D-alanine => UDPMurNAc(oyl-L-Ala-D-gamma-Glu-L-Lys-D-Ala-D-Ala). ATP + UDP-N-acetylmuramoyl-L-alanyl-gamma-D-glutamyl-L-lysine + D-Alanyl-D-alanine <=> ADP + Orthophosphate + UDPMurNAc(oyl-L-Ala-D-gamma-Glu-L-Lys-D-Ala-D-Ala) (R04573, EC 6.3.2.10). Catalysed by UDP-N-acetylmuramoyl-tripeptide--D-alanyl-D-alanine ligase: murF (Mal48_27110).
* UDPMurNAc(oyl-L-Ala-D-gamma-Glu-L-Lys-D-Ala-D-Ala) + di-trans,poly-cis-Undecaprenyl phosphate => MurAc(oyl-L-Ala-D-gamma-Glu-L-Lys-D-Ala-D-Ala)-diphospho-undecaprenol. UDPMurNAc(oyl-L-Ala-D-gamma-Glu-L-Lys-D-Ala-D-Ala) + di-trans,poly-cis-Undecaprenyl phosphate <=> UMP + MurAc(oyl-L-Ala-D-gamma-Glu-L-Lys-D-Ala-D-Ala)-diphospho-undecaprenol (R05629, EC 2.7.8.13). Catalysed by phospho-N-acetylmuramoyl-pentapeptide-transferase: mraY (Mal48_27100).
* MurAc(oyl-L-Ala-D-gamma-Glu-L-Lys-D-Ala-D-Ala)-diphospho-undecaprenol => Undecaprenyl-diphospho-N-acetylmuramoyl-(N-acetylglucosamine)-L-alanyl-gamma-D-glutamyl-L-lysyl-D-alanyl-D-alanine. MurAc(oyl-L-Ala-D-gamma-Glu-L-Lys-D-Ala-D-Ala)-diphospho-undecaprenol + UDP-N-acetyl-alpha-D-glucosamine <=> Undecaprenyl-diphospho-N-acetylmuramoyl-(N-acetylglucosamine)-L-alanyl-gamma-D-glutamyl-L-lysyl-D-alanyl-D-alanine + UDP (R05662, EC 2.4.1.227). Catalysed by UDP-N-acetylglucosamine--N-acetylmuramyl-(pentapeptide) pyrophosphoryl-undecaprenol N-acetylglucosamine transferase: murG (Mal48_22660).
* UDP-N-acetylmuramoyl-L-alanyl-D-glutamate => UDP-N-acetylmuramoyl-L-alanyl-gamma-D-glutamyl-meso-2,6-diaminopimelate. ATP + UDP-N-acetylmuramoyl-L-alanyl-D-glutamate + meso-2,6-Diaminoheptanedioate <=> ADP + Orthophosphate + UDP-N-acetylmuramoyl-L-alanyl-gamma-D-glutamyl-meso-2,6-diaminopimelate (R02788, EC 6.3.2.13). Catalysed by UDP-N-acetylmuramoyl-L-alanyl-D-glutamate--2,6-diaminopimelate ligase: murE (Mal48_27120).
* UDP-N-acetylmuramoyl-L-alanyl-gamma-D-glutamyl-meso-2,6-diaminopimelate + D-Alanyl-D-alanine => UDP-N-acetylmuramoyl-L-alanyl-D-glutamyl-6-carboxy-L-lysyl-D-alanyl-D-alanine. ATP + UDP-N-acetylmuramoyl-L-alanyl-gamma-D-glutamyl-meso-2,6-diaminopimelate + D-Alanyl-D-alanine <=> ADP + Orthophosphate + UDP-N-acetylmuramoyl-L-alanyl-D-glutamyl-6-carboxy-L-lysyl-D-alanyl-D-alanine (R04617, EC 6.3.2.10). Catalysed by UDP-N-acetylmuramoyl-tripeptide--D-alanyl-D-alanine ligase: murF.
* UDP-N-acetylmuramoyl-L-alanyl-D-glutamyl-6-carboxy-L-lysyl-D-alanyl-D-alanine + di-trans,poly-cis-Undecaprenyl phosphate => Undecaprenyl-diphospho-N-acetylmuramoyl-L-alanyl-D-glutamyl-meso-2,6-diaminopimeloyl-D-alanyl-D-alanine. UDP-N-acetylmuramoyl-L-alanyl-D-glutamyl-6-carboxy-L-lysyl-D-alanyl-D-alanine + di-trans,poly-cis-Undecaprenyl phosphate <=> UMP + Undecaprenyl-diphospho-N-acetylmuramoyl-L-alanyl-D-glutamyl-meso-2,6-diaminopimeloyl-D-alanyl-D-alanine (R05630, EC 2.7.8.13). Catalysed by phospho-N-acetylmuramoyl-pentapeptide-transferase: mraY.
* Undecaprenyl-diphospho-N-acetylmuramoyl-L-alanyl-D-glutamyl-meso-2,6-diaminopimeloyl-D-alanyl-D-alanine => Undecaprenyl-diphospho-N-acetylmuramoyl-(N-acetylglucosamine)-L-alanyl-D-glutamyl-meso-2,6-diaminopimeloyl-D-alanyl-D-alanine. Undecaprenyl-diphospho-N-acetylmuramoyl-L-alanyl-D-glutamyl-meso-2,6-diaminopimeloyl-D-alanyl-D-alanine + UDP-N-acetyl-alpha-D-glucosamine <=> Undecaprenyl-diphospho-N-acetylmuramoyl-(N-acetylglucosamine)-L-alanyl-D-glutamyl-meso-2,6-diaminopimeloyl-D-alanyl-D-alanine + UDP (R05032, EC 2.4.1.227). Catalysed by UDP-N-acetylglucosamine--N-acetylmuramyl-(pentapeptide) pyrophosphoryl-undecaprenol N-acetylglucosamine transferase: murG.
* UDP-N-acetyl-3-(1-carboxyvinyl)-D-glucosamine => UDP-N-acetylmuramate. UDP-N-acetylmuramate + NADP+ <=> UDP-N-acetyl-3-(1-carboxyvinyl)-D-glucosamine + NADPH + H+ (R03192, EC 1.3.1.98). Catalysed by UDP-N-acetylmuramate dehydrogenase: murB.
* D-Alanine <=> D-Alanyl-D-alanine. ATP + 2 D-Alanine <=> ADP + Orthophosphate + D-Alanyl-D-alanine (R01150, EC 6.3.2.4). Catalysed by D-alanine-D-alanine ligase: ddl (Mal48_40870).
* trans,trans-Farnesyl diphosphate => di-trans,poly-cis-Undecaprenyl diphosphate. trans,trans-Farnesyl diphosphate + 8 Isopentenyl diphosphate <=> di-trans,poly-cis-Undecaprenyl diphosphate + 8 Diphosphate (R06447, EC 2.5.1.31). Catalysed by undecaprenyl diphosphate synthase: Mal48_04490.
* di-trans,poly-cis-Undecaprenyl diphosphate => di-trans,poly-cis-Undecaprenyl phosphate. di-trans,poly-cis-Undecaprenyl diphosphate + H2O <=> di-trans,poly-cis-Undecaprenyl phosphate + Orthophosphate (R05627, EC 3.6.1.27). Catalysed by undecaprenyl-diphosphatase: uppP (Mal48_19250).

Other genes on the map:
* ftsW (Mal48_22650): Peptidoglycan glycosyltransferase FtsW [K03588; EC 2.4.99.28]
* mrdB (Mal48_10020): Peptidoglycan glycosyltransferase MrdB [K05837; EC 2.4.99.28]
* spoVD_1 (Mal48_08590): Stage V sporulation protein D [K05515; EC 3.4.16.4]
* ftsI (Mal48_17100): Peptidoglycan D,D-transpeptidase FtsI [K03587; EC 3.4.16.4]
